D-alanine biosynthesis in Flavobacterium swingsii

Class: Amino-acid biosynthesis. Proteins placed by automatic annotation (unreviewed entries).

Sub-pathway: D-alanine from L-alanine
Step 1 of 1: alanine racemase (EC 5.1.1.1). Genes: SAMN05660845_1056 (A0A1I0WX83)
  L-alanine = D-alanine [RHEA:20249]
